Thyroid hormone synthesis - Mustela putorius furo (domestic ferret)
KEGG pathway mpuf04918
Organism: Mustela putorius furo (domestic ferret) (Eukaryotes > Animals > Mammals > Carnivora)
Genes are placed on KEGG's reference pathway by orthology. The organism may not use every step.
Class: Organismal Systems > Endocrine system

## Interactions and regulation (reference wiring, genes placed by orthology)
TSHB/CGA activates TSHR.
TSHR activates GNAS/106003427 [GNAS] and GNAQ.
GNAQ activates PLCB2 group (PLCB2, PLCB1, PLCB4, PLCB3).
PLCB2 group activates Diacylglycerol and D-myo-Inositol 1,4,5-trisphosphate.
D-myo-Inositol 1,4,5-trisphosphate activates ITPR1/ITPR2/ITPR3.
Diacylglycerol activates PRKCA/PRKCB/PRKCG.
PRKCA/PRKCB/PRKCG activates PAX8 and CREB1 group (CREB1, ATF2, ATF4, CREB3L3, CREB3, CREB3L4, CREB3L1, CREB3L2, CREB5, ATF6B, 101694124 [ATF4]).
CREB1 group induces expression of TG.
PAX8 induces expression of TG.
GNAS/106003427 [GNAS] activates ADCY1 group (ADCY1, ADCY2, ADCY3, ADCY4, ADCY5, ADCY6, ADCY7, ADCY8, ADCY9).
ADCY1 group activates 3',5'-Cyclic AMP.
3',5'-Cyclic AMP activates PRKACA/PRKACB.
PRKACA/PRKACB activates PAX8 and CREB1 group.
ASGR1/ASGR2 binds TG.
DUOXA2 activates DUOX2/DUOX1.
3-Iodo-L-tyrosine binds TG.
3,5-Diiodo-L-tyrosine binds TG.
Triiodothyronine binds TG.
Thyroxine binds TG.
LRP2 binds TG.

## Genes
GSR (101672252): glutathione reductase, mitochondrial [K00383; EC 1.8.1.7]
TPO (101677724): thyroid peroxidase [K00431; EC 1.11.1.8]
GPX8 (101671982): probable glutathione peroxidase 8 isoform X1 [K00432; EC 1.11.1.9]
GPX3 (101675537): glutathione peroxidase 3 [K00432; EC 1.11.1.9]
GPX1 (101680193): glutathione peroxidase 1 [K00432; EC 1.11.1.9]
GPX2 (101682223): glutathione peroxidase 2 [K00432; EC 1.11.1.9]
GPX7 (101686834): glutathione peroxidase 7 [K00432; EC 1.11.1.9]
GPX5 (101688198): epididymal secretory glutathione peroxidase [K00432; EC 1.11.1.9]
GPX6 (101689040): glutathione peroxidase 6 [K00432; EC 1.11.1.9]
FXYD2 (101671400): uncharacterized protein LOC101671400 isoform X1 [K01538]
ATP1A3 (101677161): sodium/potassium-transporting ATPase subunit alpha-3 [K01539; EC 7.2.2.13]
ATP1A2 (101678357): sodium/potassium-transporting ATPase subunit alpha-2 [K01539; EC 7.2.2.13]
ATP1A4 (101678857): sodium/potassium-transporting ATPase subunit alpha-4 isoform X1 [K01539; EC 7.2.2.13]
ATP1A1 (101689482): sodium/potassium-transporting ATPase subunit alpha-1 isoform X2 [K01539; EC 7.2.2.13]
ATP1B1 (101677205): sodium/potassium-transporting ATPase subunit beta-1 [K01540]
ATP1B2 (101679289): sodium/potassium-transporting ATPase subunit beta-2 [K01540]
ATP1B4 (101681278): protein ATP1B4 isoform X1 [K01540]
ATP1B3 (101693106): sodium/potassium-transporting ATPase subunit beta-3 [K01540]
PRKCA (101679339): protein kinase C alpha type isoform X1 [K02677; EC 2.7.11.13]
TSHR (101683590): thyrotropin receptor [K04249]
PRKACA (101681986): cAMP-dependent protein kinase catalytic subunit alpha isoform X1 [K04345; EC 2.7.11.11]
PRKACB (101692436): cAMP-dependent protein kinase catalytic subunit beta isoform X1 [K04345; EC 2.7.11.11]
ATF4 (101680524): cyclic AMP-dependent transcription factor ATF-4 [K04374]
101694124: cyclic AMP-dependent transcription factor ATF-4 [K04374]
ATF2 (101690544): cyclic AMP-dependent transcription factor ATF-2 isoform X1 [K04450]
GNAS (101694142): guanine nucleotide-binding protein G(s) subunit alpha [K04632]
106003427: guanine nucleotide-binding protein G(s) subunit alpha [K04632]
GNAQ (101674115): guanine nucleotide-binding protein G(q) subunit alpha isoform X1 [K04634]
ITPR1 (101677799): inositol 1,4,5-trisphosphate receptor type 1 isoform X1 [K04958]
ITPR2 (101684131): inositol 1,4,5-trisphosphate receptor type 2 [K04959]
ITPR3 (101688102): inositol 1,4,5-trisphosphate receptor type 3 [K04960]
TSHB (101694582): thyrotropin subunit beta [K05251]
PLCB2 (101673753): 1-phosphatidylinositol 4,5-bisphosphate phosphodiesterase beta-2 isoform X1 [K05858; EC 3.1.4.11]
PLCB1 (101678347): 1-phosphatidylinositol 4,5-bisphosphate phosphodiesterase beta-1 isoform X2 [K05858; EC 3.1.4.11]
PLCB4 (101679345): 1-phosphatidylinositol 4,5-bisphosphate phosphodiesterase beta-4 isoform X1 [K05858; EC 3.1.4.11]
PLCB3 (101687768): 1-phosphatidylinositol 4,5-bisphosphate phosphodiesterase beta-3 [K05858; EC 3.1.4.11]
CREB1 (101677618): cyclic AMP-responsive element-binding protein 1 isoform X1 [K05870]
LRP2 (101692867): low density lipoprotein-related protein 2 [K06233]
ADCY1 (101676834): adenylate cyclase type 1 isoform X1 [K08041; EC 4.6.1.1]
ADCY2 (101674868): LOW QUALITY PROTEIN: adenylate cyclase type 2 [K08042; EC 4.6.1.1]
ADCY3 (101671296): adenylate cyclase type 3 isoform X1 [K08043; EC 4.6.1.1]
ADCY4 (101676211): adenylate cyclase type 4 isoform X1 [K08044; EC 4.6.1.1]
ADCY5 (101673819): adenylate cyclase type 5 [K08045; EC 4.6.1.1]
ADCY6 (101676713): adenylate cyclase type 6 [K08046; EC 4.6.1.1]
ADCY7 (101684190): adenylate cyclase type 7 isoform X1 [K08047; EC 4.6.1.1]
ADCY8 (101693988): adenylate cyclase type 8 isoform X1 [K08048; EC 4.6.1.1]
ADCY9 (101680942): adenylate cyclase type 9 [K08049; EC 4.6.1.1]
CANX (101681931): calnexin [K08054]
CGA (101673443): glycoprotein hormones alpha chain [K08522]
CREB5 (101677234): cyclic AMP-responsive element-binding protein 5 [K09047]
CREB3L3 (101679245): cyclic AMP-responsive element-binding protein 3-like protein 3 isoform X1 [K09048]
CREB3 (101681981): cyclic AMP-responsive element-binding protein 3 [K09048]
CREB3L4 (101684712): cyclic AMP-responsive element-binding protein 3-like protein 4 isoform X1 [K09048]
CREB3L1 (101685244): cyclic AMP-responsive element-binding protein 3-like protein 1 [K09048]
CREB3L2 (101688320): cyclic AMP-responsive element-binding protein 3-like protein 2 isoform X2 [K09048]
ATF6B (101688202): cyclic AMP-dependent transcription factor ATF-6 beta [K09049]
PAX8 (101675555): paired box protein Pax-8 isoform X2 [K09293]
NKX2-1 (101689780): homeobox protein Nkx-2.1 [K09342]
FOXE1 (101669897): forkhead box protein E [K09398]
HSP90B1 (101688707): endoplasmin [K09487]
HSPA5 (101693461): 78 kDa glucose-regulated protein [K09490; EC 5.6.1.10]
PDIA4 (101690040): protein disulfide-isomerase A4 [K09582; EC 5.3.4.1]
ASGR1 (101680602): asialoglycoprotein receptor 1 [K10063]
ASGR2 (101681077): asialoglycoprotein receptor 2 [K10064]
TG (101674372): thyroglobulin [K10809]
DUOX2 (101675593): dual oxidase 2 [K13411; EC 1.6.3.1, 1.11.1.-]
DUOX1 (101677288): dual oxidase 1 isoform X1 [K13411; EC 1.6.3.1, 1.11.1.-]
SLC5A5 (101686015): sodium/iodide cotransporter [K14385]
SLC26A4 (101677515): pendrin [K14702]
ALB (101679030): serum albumin [K16141]
IYD (101686844): iodotyrosine dehalogenase 1 [K17231; EC 1.21.1.1]
DUOXA2 (101676783): dual oxidase maturation factor 2 [K17232]
PRKCB (101680372): protein kinase C beta type isoform X1 [K19662; EC 2.7.11.13]
PRKCG (101671536): protein kinase C gamma type [K19663; EC 2.7.11.13]
TTR (101692298): transthyretin [K20731]
SERPINA7 (101683277): thyroxine-binding globulin [K20734]
